DTTP biosynthesis in Mus spicilegus

Class: Pyrimidine metabolism. Proteins placed by automatic annotation (unreviewed entries).

Member: thymidylate synthase (EC 2.1.1.45). Genes: ENSMSIG00000012655.1 (A0A8C6H028)
  dUMP + (6R)-5,10-methylene-5,6,7,8-tetrahydrofolate = 7,8-dihydrofolate + dTMP [RHEA:12104]
